Organism: Neisseria dentiae. Proteins placed by automatic annotation (unreviewed entries).

Sub-pathway: 5-phospho-alpha-D-ribose 1-diphosphate from D-ribose 5-phosphate (route I)
Step 1 of 1: ribose-phosphate diphosphokinase (EC 2.7.6.1). Genes: prs (BWD09_01615, A0A1X3DGA1)
  D-ribose 5-phosphate + ATP = 5-phospho-alpha-D-ribose 1-diphosphate + AMP + H(+) [RHEA:15609]

Pathway: 5-phospho-alpha-D-ribose 1-diphosphate biosynthesis (metabolic intermediate biosynthesis) in Neisseria dentiae.
